A2m
Organism: Mus musculus (translated from human by orthology)
Identifier: Q6GQT1
Protein name: Alpha-2-macroglobulin-P

Regulation collected from pathway and interaction resources:
Mmp2 (72 kDa type IV collagenase) inhibits A2m [BioGRID, HPRD, Lit-BM-17, SIGNOR; PMID 9344465, 25241761]
Ctse (Cathepsin E) inhibits A2m [HPRD, SIGNOR; PMID 12631277]
Grb2 (Growth factor receptor-bound protein 2) inhibits A2m [SPIKE, Wang; PMID 18624398]
Il6 (Interleukin-6) activates A2m [InnateDB, Wang; PMID 9780213]
Mmp9 (Matrix metalloproteinase-9) inhibits A2m [SIGNOR; PMID 9344465]
Signalling regulators without a cited paper, each activates A2m: Foxo1, Hgf [Wang]
Signalling regulators without a cited paper, each inhibits A2m: Gab1, Gab2, Lpl, Ptpn11, Sos1 [Wang]
Nfkb1 (Nuclear factor NF-kappa-B p105 subunit) induces transcription of A2m [RegNetwork, TRED, TRRUST, DoRothEA confidence A; PMID 11466367]
Stat1 induces transcription of A2m [ExTRI, PAZAR, RegNetwork, TRED, DoRothEA confidence A; PMID 9722518]
Tfcp2 (Alpha-globin transcription factor CP2) induces transcription of A2m [TRRUST, DoRothEA confidence D; PMID 10455131]
Cleavage at Phe834 by Ctse [SIGNOR; PMID 12631277]
Binding partners, no direction known: Apoe [HINT, HPRD, Lit-BM-17; PMID 9831625, 21163940]; App [DIP, HINT, Lit-BM-17; PMID 9501253, 21163940]; Cela1 [HINT, HPRD; PMID 6153632, 6191979, 80233]; Hspa5 [HINT, HPRD; PMID 12194978, 17174955]; Il10 [BioGRID, HPRD, Lit-BM-17; PMID 10714547, 25241761]; Il1b [HINT, HPRD; PMID 2466831, 9714181]; Ngf [HPRD, InnateDB; PMID 10681572, 9780213]; Pdgfb [HPRD, InnateDB; PMID 10681572, 9780213]; Smap [HPRD, Lit-BM-17, SPIKE; PMID 16169070, 21900206, 17145710]